Oxidative phosphorylation - Planktothrix rubescens
KEGG pathway prun00190
Organism: Planktothrix rubescens (Prokaryotes > Bacteria > Cyanobacteriota > Planktothrix)
Derived from the reference map by orthology, which does not show that the pathway is active here.
Class: Metabolism > Energy metabolism

[Reactions]
Succinate + Quinone => Fumarate + Hydroquinone. Quinone + Succinate <=> Hydroquinone + Fumarate (R02164, EC 1.3.5.1). Catalysed by succinate dehydrogenase flavoprotein subunit: sdhA (PCC7821_03610); succinate dehydrogenase iron-sulfur subunit: sdhB (PCC7821_02998); succinate dehydrogenase cytochrome b subunit: sdhE (PCC7821_03682).
Ubiquinone + NADH + H+ => Ubiquinol + NAD+. Ubiquinone + NADH + H+ + 4 H+ <=> Ubiquinol + NAD+ + 4 H+ (R11945, EC 7.1.1.2). Catalysed by NAD(P)H-quinone oxidoreductase subunit 1: ndhA (PCC7821_03955); NAD(P)H-quinone oxidoreductase subunit 2: ndhB (PCC7821_00996); NAD(P)H-quinone oxidoreductase subunit 3: ndhC (PCC7821_03947); NAD(P)H-quinone oxidoreductase subunit 4: ndhD2 (PCC7821_01350), ndhD1 (PCC7821_01360), ndhD1 (PCC7821_02861), ndhD1 (PCC7821_03018); NAD(P)H-quinone oxidoreductase subunit 4L: ndhE (PCC7821_03952); NAD(P)H-quinone oxidoreductase subunit 5: ndhF2 (PCC7821_01361), ndhF2 (PCC7821_02859), ndhF (PCC7821_03017); NAD(P)H-quinone oxidoreductase subunit 6: ndhG (PCC7821_03953); NAD(P)H-quinone oxidoreductase subunit H: ndhH (PCC7821_01527); NAD(P)H-quinone oxidoreductase subunit I: ndhI (PCC7821_03954); NAD(P)H-quinone oxidoreductase subunit J: ndhJ (PCC7821_03949); NAD(P)H-quinone oxidoreductase subunit K: ndhK (PCC7821_03948); NAD(P)H-quinone oxidoreductase subunit L: ndhL (PCC7821_01666); NAD(P)H-quinone oxidoreductase subunit M: ndhM (PCC7821_00140); NAD(P)H-quinone oxidoreductase subunit N: ndhN (PCC7821_02212); bidirectional [NiFe] hydrogenase diaphorase subunit: hndA (PCC7821_00223); bidirectional [NiFe] hydrogenase diaphorase subunit: hndC (PCC7821_00224); bidirectional [NiFe] hydrogenase diaphorase subunit: nuoG2 (PCC7821_00226).

[Other genes on the map]
ctaB (PCC7821_00020): Protoheme IX farnesyltransferase [K02257; EC 2.5.1.141]
ctaE (PCC7821_00014): Cytochrome c oxidase subunit 3 [K02276; EC 7.1.1.9]
ctaE (PCC7821_03400): Cytochrome c oxidase subunit 3 [K02276; EC 7.1.1.9]
ctaD (PCC7821_00015): Cytochrome c oxidase subunit 1 [K02274; EC 7.1.1.9]
ctaD (PCC7821_03401): Cytochrome c oxidase subunit 1 [K02274; EC 7.1.1.9]
ctaC (PCC7821_00016): Cytochrome c oxidase subunit 2 [K02275; EC 7.1.1.9]
PCC7821_02357: Putative Cytochrome

[Modules complete in this genome]
NAD(P)H:quinone oxidoreductase, chloroplasts and cyanobacteria (M00145)
Cytochrome c oxidase, prokaryotes (M00155)
F-type ATPase, prokaryotes and chloroplasts (M00157)
